One subsystem of AGORA2 Mycobacterium avium 104, a genome-scale metabolic model of Mycobacterium avium 104, version 2.01: 38 reactions and 44 genes.
Reactions are grouped by the subsystem they have in other AGORA2 strains.

- trans-4-hydroxy-L-proline <-> cis-4-Hydroxy-D-proline in the cytoplasm. trans-4-Hydroxy-L-proline 2-epimerase (EC 5.1.1.8), encoded by WP_019732645.1 or WP_011725249.1.
- cis-4-Hydroxy-D-proline + O2 -> 1-Pyrroline-4-hydroxy-2-carboxylate + Hydrogen peroxide + H+ in the cytoplasm. cis-4-Hydroxy-D-proline:oxygen oxidoreductase (deaminating) (EC 1.4.3.3), encoded by MAV_RS13330.
- 1-Pyrroline-4-hydroxy-2-carboxylate + H2O + H+ <-> 2,5-Dioxopentanoate + Ammonium in the cytoplasm. 1-Pyrroline-4-hydroxy-2-carboxylate aminohydrolase (decyclizing) (EC 3.5.4.22), encoded by MAV_RS16100.
- 5-Deoxyadenosine + H2O -> 5-deoxyribose + Adenine in the cytoplasm. 5-deoxyadenosine nuclosidase, no gene assigned.
- N(2)-acetyl-L-ornithine + Carbamoyl phosphate -> N-Acetyl-L-citrulline + phosphate in the cytoplasm. N-acetylornithine carbamoyltransferase (EC 2.1.3.9), encoded by MAV_RS15895 or WP_011725398.1.
- trans-Aconitate + S-Adenosyl-L-methionine -> E-3-carboxy-2-pentenedioate 6-methyl ester + S-Adenosyl-L-homocysteine in the cytoplasm. Trans-aconitate methyltransferase (EC 2.1.1.144), encoded by WP_011726292.1 or MAV_RS23360.
- S-Adenosyl-L-methionine + [Myeline basic protein] L-arginine <-> S-Adenosyl-L-homocysteine + H+ + [Myeline basic protein] N(omega)-methyl-L-arginine in the cytoplasm. S-Adenosyl-L-methionine:[myelin-basic-protein]-arginine N-omega methyltransferase, encoded by WP_023863781.1 or WP_003878753.1.
- N(2)-acetyl-L-ornithine + 2-Oxoglutarate <-> 2-acetamido-5-oxopentanoate + L-glutamate in the cytoplasm. acetylornithine transaminase (EC 2.6.1.11), encoded by MAV_RS14865 or WP_011725267.1.
- ATP + L-glutamate -> ADP + L-Glutamate 5-phosphate in the cytoplasm. glutamate 5-kinase (EC 2.7.2.11), encoded by MAV_RS08285 or WP_011724310.1.
- L-Glutamate 5-phosphate + H+ + NADPH <-> L-Glutamate 5-semialdehyde + NADP+ + phosphate in the cytoplasm. Glutamate-5-semialdehyde dehydrogenase, reversible (EC 1.2.1.41), encoded by MAV_RS08360.
- 2-Oxocarboxylate + Ornithine <-> L-Glutamate 5-semialdehyde + H+ + L-2-Amino acid in the cytoplasm. L-Ornithine:2-oxo-acid aminotransferase, encoded by WP_011724069.1.
- 2-Oxoglutarate + Ornithine <-> 3,4-Dihydro-2H-Pyrrole-2-carboxylate + L-glutamate + H2O + H+ in the cytoplasm. L-ornithine:2-oxoglutarate aminotransferase, encoded by WP_011724069.1.
- N(2)-acetyl-L-ornithine + L-glutamate <-> N-acetyl-L-glutamate(2-) + Ornithine in the cytoplasm. ornithine transacetylase (EC 2.3.1.35), encoded by MAV_RS14875.
- N-acetyl-L-glutamate(2-) + ATP -> N-acetyl-L-gamma-glutamyl phosphate(3-) + ADP in the cytoplasm. acetylglutamate kinase (EC 2.7.2.8), encoded by WP_011725268.1 or MAV_RS14870 or MAV_RS14870 or WP_011725268.1.
- 4-Aminobutanoate + L-arginine <-> 4-Guanidinobutanoate + Ornithine in the cytoplasm. L-Arginine:glycine amidinotransferase, encoded by WP_003876069.1 or MAV_RS15900.
- 2-Oxoglutarate + Ornithine -> L-Glutamate 5-semialdehyde + L-glutamate in the cytoplasm. ornithine transaminase (EC 2.6.1.13), encoded by MAV_RS09965 or WP_011724069.1.
- S-Adenosyl-L-methionine + H+ -> S-Adenosylmethioninamine + CO2 in the cytoplasm. Adenosylmethionine Decarboxylase (EC 4.1.1.50), no gene assigned.
- Allophanate + H2O + 3 H+ -> 2 CO2 + 2 Ammonium in the cytoplasm. allophanate hydrolase (EC 3.5.1.54), encoded by WP_003874022.1 or WP_003874021.1 or (MAV_RS23545 and MAV_RS23540).
- 4-Guanidinobutanamide + H2O -> 4-Guanidinobutanoate + Ammonium in the cytoplasm. amidase (EC 3.5.1.4), encoded by MAV_RS22430.
- H2O + 2-Phenylacetamide -> Ammonium + phenylacetate in the cytoplasm. amidase (EC 3.5.1.4), encoded by MAV_RS22430.
- Acetamide + H2O -> Acetate + Ammonium in the cytoplasm. amidase (EC 3.5.1.4), encoded by MAV_RS22430.
- Acrylamide + H2O -> acrylate + Ammonium in the cytoplasm. amidase (EC 3.5.1.4), encoded by MAV_RS22430.
- L-arginine + H2O -> L-citrulline + Ammonium in the cytoplasm. Arginine deiminase (EC 3.5.3.6), encoded by MAV_RS05370 or WP_009975265.1 or WP_009975265.1 or MAV_RS05370.
- L-arginine + H+ -> agmatinium(2+) + CO2 in the cytoplasm. arginine decarboxylase (EC 4.1.1.19), encoded by MAV_RS09700.
- L-arginine <-> D-arginine in the cytoplasm. Arginine racemase, encoded by MAV_RS12885 or MAV_RS04695.
- creatinine + H2O + H+ <-> N-Methylhydantoin + Ammonium in the cytoplasm. Creatinine iminohydrolase, encoded by MAV_RS16080.
- 2-Oxoglutarate + erythro-4-hydroxy-L-glutamate(1-) -> 4-hydroxy-2-oxoglutarate(2-) + L-glutamate in the cytoplasm. L-Erythro-4-Hydroxyglutamate:2-Oxoglutarate Aminotransferase (EC 2.6.1.1), encoded by WP_011726063.1 or MAV_RS23155 or WP_009974777.1.
- gamma-glutamyl-gamma-butyraldehyde + H2O + NADP+ <-> gamma-glutamyl-gamma aminobutyric acid + 2 H+ + NADPH in the cytoplasm. gamma-glutamyl-gamma aminobutyric acid dehydrogenase (EC 1.2.1.-), encoded by MAV_RS01895 or WP_011723527.1.
- gamma-glutamyl-gamma-butyraldehyde + H2O + NAD+ <-> gamma-glutamyl-gamma aminobutyric acid + 2 H+ + NADH in the cytoplasm. Gamma-glutamyl-gamma aminobutyric acid dehydrogenase, NAD (EC 1.2.1.-), encoded by MAV_RS01895 or WP_011723527.1.
- 5-Methylthioadenosine + H2O -> 5-Methylthio-D-ribose + Adenine in the cytoplasm. methylthioadenosine nucleosidase (EC 3.2.2.16), no gene assigned.
- 5-Methylthioadenosine + phosphate -> 5-Methylthio-5-deoxy-D-ribose 1-phosphate + Adenine in the cytoplasm. 5-Methylthioadenosine Phosphorylase (EC 2.4.2.28), encoded by WP_009979257.1 or MAV_RS22145.
- NADP+ + L-proline <-> 1-Pyrroline-5-carboxylate + 2 H+ + NADPH in the cytoplasm. L-ProlineNADP+ 5-oxidoreductase (EC 1.5.1.2), encoded by MAV_RS22340 or WP_011726174.1.
- NAD+ + L-proline -> 1-Pyrroline-5-carboxylate + 2 H+ + NADH in the cytoplasm. L-ProlineNAD+ 5-Oxidoreductase (EC 1.5.1.2, 1.5.99.8), encoded by MAV_RS22340 or WP_011726174.1.
- FAD + L-proline -> 1-Pyrroline-5-carboxylate + FADH2 + H+ in the cytoplasm. Proline Dehydrogenase (EC 1.5.-.-, 1.5.99.8), encoded by MAV_RS06380.
- trans-4-hydroxy-L-proline + FAD <-> L-1-Pyrroline-3-hydroxy-5-carboxylate + FADH2 + H+ in the cytoplasm. Proline dehydrogenase (trans-4-Hydroxy-L-proline) (EC 1.5.99.8), encoded by MAV_RS06380.
- Putrescine + Spermidine <-> trimethylenediaminium + Homospermidine in the cytoplasm. Spermidine:putrescine 4-aminobutyltransferase, encoded by WP_003872696.1.
- 2 Putrescine <-> Homospermidine + Ammonium in the cytoplasm. Putrescine:putrescine 4-aminobutyltransferase (ammonia-forming), encoded by WP_003872696.1.
- 2 H2O + 2 H+ + N2-Succinyl-L-arginine -> CO2 + 2 Ammonium + N2-Succinyl-L-ornithine in the cytoplasm. Succinylarginine dihydrolase (EC 2.6.1.69), encoded by MAV_RS05370 or WP_009975265.1.

Genes: MAV_RS16100, WP_019732645.1, WP_011725249.1, MAV_RS13330, WP_011725268.1, MAV_RS14870, MAV_RS15895, WP_011725398.1, WP_011726292.1, MAV_RS23360, MAV_RS14865, WP_011725267.1, WP_003874022.1, WP_003874021.1, MAV_RS23545, MAV_RS23540, MAV_RS22430, WP_003876069.1, MAV_RS15900, MAV_RS05370, WP_009975265.1, MAV_RS09700, MAV_RS12885, MAV_RS04695, MAV_RS16080, WP_011726063.1, MAV_RS23155, WP_009974777.1, MAV_RS08360, MAV_RS01895, WP_011723527.1, MAV_RS08285, WP_011724310.1, WP_023863781.1, WP_003878753.1, WP_009979257.1, MAV_RS22145, WP_011724069.1, MAV_RS09965, MAV_RS14875, MAV_RS22340, WP_011726174.1, MAV_RS06380, WP_003872696.1

Subsystem: Arginine and proline metabolism